Pentose and glucuronate interconversions in Corynebacterium gottingense
Subsystem of 702969.3 (emmamglass/ProbioticsAndWomensHealth), a genome-scale metabolic model of Corynebacterium gottingense. It holds 3 reactions and 3 genes.
The model file names no subsystems; reactions are grouped by the subsystem or pathway that their identifiers have in BiGG, VMH, KEGG or MetaCyc, so a group may be only a fragment of its pathway.
Gene identifiers with a prefix, such as cii:CIMIT_03570, appear to be sequence matches in KEGG and can belong to other species.

1. GALU, EC 2.7.7.9
   UTP + Glucose-1-phosphate <=> UDP-glucose + PPi  (cytosol)
   Genes: cii:CIMIT_03570

2. 2,5-dioxopentanoate:NADP+ 5-oxidoreductase, EC 1.2.1.26, 1.2.1.3
   2,5-Dioxopentanoate + H2O + NADP <=> NADPH + 2-Oxoglutarate + 2 H+  (cytosol)
   Genes: sld:T261_0279

3. D-Altronate:NAD+ 3-oxidoreductase, EC 1.1.1.58
   D-Altronate + NAD <=> D-Tagaturonate + NADH + H+  (cytosol)
   Genes: sbu:SpiBuddy_3010